Ube3c
Organism: Mus musculus (translated from human by orthology)
Evidence: text mining, prediction, high-throughput screens or automatic expansion of pathway diagrams; not curated as such by hand
Identifier: Q80U95
Protein name: Ubiquitin-protein ligase E3C

Text-mined or predicted regulation:
Transcription factors without a cited paper, each regulates transcription of Ube3c: Cebpa, Ctcf, E2f1, E2f4, Esr1, Fos, Foxa1, Gata2, Gata3, Hnf4a, Runx1, Stat1, Znf263 [PAZAR, DoRothEA confidence D]; Egr1 [ENCODE-proximal, PAZAR, DoRothEA confidence D]; Foxj2, Glyr1, Mafb, Mycn, Nr5a2, Pdx1, Znf143 [ReMap, DoRothEA confidence D]; Foxp1 [JASPAR, PAZAR, ReMap, DoRothEA confidence B]; Tfap2c [JASPAR, PAZAR, DoRothEA confidence C]